Purine nucleoside salvage in Gordonia otitidis NBRC 100426

Class: Purine metabolism. Proteins placed by automatic annotation (unreviewed entries).

Member: purine-nucleoside phosphorylase (EC 2.4.2.1). Genes: punA (GOOTI_230_00160, H5TSY3)
  a purine 2'-deoxy-D-ribonucleoside + phosphate = a purine nucleobase + 2-deoxy-alpha-D-ribose 1-phosphate [RHEA:36431]
